MapMan bin: RNA processing > organelle machinery > RNA modification > C-to-U RNA editing > PPR-type RNA editing factor activities > RNA editing factor (POCO)
Species: Digitaria exilis
Database: MapMan bin assignment (PLAZA 5.0)
Identifier: 16.11.3.3.4.20
Parent bin: RNA processing > organelle machinery > RNA modification > C-to-U RNA editing > PPR-type RNA editing factor activities

Genes assigned to this bin (4):
Dexi5B01G0013550, Dexi5A01G0013280, Dexi2A01G0007580, Dexi2B01G0006940
